Entner-Doudoroff pathway in Xylophilus rhododendri

Class: Carbohydrate metabolism. Proteins placed by automatic annotation (unreviewed entries).

Member: phosphogluconate dehydratase (EC 4.2.1.12). Genes: edd (GT347_03640, A0A857J1X6)
  6-phospho-D-gluconate = 2-dehydro-3-deoxy-6-phospho-D-gluconate + H2O [RHEA:17277]
